Organism: Arabidopsis thaliana
Source: PlantRegMap
Method: promoter motif matches that lie in conserved elements or pass the FunTFBS conservation filter

Targets with a functional binding site (FunTFBS) (8):
AT1G49250, AT3G06780, AT5G03220, AT5G49015, ATG8B, ICK1, SCL1, scpl29

Targets with a motif in a conserved element (135):
MIR160c, AT5G40960, AT5G13760, AT1G04970, NEF1, ATERDJ3B, TBL11, AT5G24650, AT2G34186, RTFL13, AT2G17010, AT3G47836, AT5G47229, EMB3144, AT4G39610, PLA-I{beta]2, PFK2, HB16, AT5G50361, AT1G16770, AT1G23205, AT1G67920, AT1G34340, AT2G40700, SGR2,
COR15B, AT5G02025, APG8A, AT4G18920, GRP20, MC9, AT3G02910, NAC052, AT4G39420, PWP2, SRO5, MYC3, AT3G03890, AT1G27300, AT5G18005, AT1G30320, PEX11E, AT3G58450, AT1G77890, AT4G36550, ATMG00060, HSFB2A, AT1G15450, LPR1, RSW10,
AT2G14510, AT1G14730, DCL2, AT4G00560, ZAT6, AT1G50450, AT3G53840, AT4G37810, AT3G03845, RD2, AT1G24600, AT1G28040, AT3G51890, AT5G50360, AT4G30670, POR C, RABA1g, NF-YA1, AT4G17765, AT4G17610, AT5G06755, MCD1, RBP45B, AT1G11640, AT3G21320,
AT3G63290, AT1G11630, PTR1, RECQ4A, AT5G14890, AT2G45590, AGP15, SPA3, AT5G51260, SCO1, NF-YB5, PAP1, AT1G80250, AT3G03852, PSAF, AT3G15359, AT3G61080, AT1G22930, THH1, PPR336, AT1G20460, AT2G18090, AT4G17612, CRU3, PUB19,
AT1G28281, GBF2, AT1G80245, AT2G34610, AT4G39615, AT5G18015, ABCF1, POP2, AT5G42050, AT5G05230, AT5G43180, PGM, ERF5, NAC010, PRT6, PRK5, ASP3, DL1C, AT1G09575, AT1G20820, EMB2453, AT1G63720, AT4G29960, PUB18, AT2G23790,
MTR4, YAB5, AT1G61880, nad6, MYB49, AT1G09130, AT3G54680, AT2G37870, AT4G17245, UBQ14

Regulon: NAC019 targets
Transcription factor gene: AT1G52890
Family: NAC
Product: NAC domain containing protein 19
